L-cysteine biosynthesis in Pontibacillus litoralis JSM 072002

Class: Amino-acid biosynthesis. Proteins placed by automatic annotation (unreviewed entries).

Sub-pathway: L-cysteine from L-serine
Step 1 of 2: serine O-acetyltransferase (EC 2.3.1.30). Genes: N784_09425 (A0A0A5G030)
  L-serine + acetyl-CoA = O-acetyl-L-serine + CoA [RHEA:24560]
Step 2 of 2: cysteine synthase (EC 2.5.1.47). Genes: N784_09110 (A0A0A5G366), N784_06080 (A0A0A5G4X4)
  O-acetyl-L-serine + hydrogen sulfide = L-cysteine + acetate [RHEA:14829]
